1288410.14 (emmamglass/ProbioticsAndWomensHealth): Geraniol degradation
Organism: Pseudomonas guariconensis
7 reactions and 11 genes.
The model file names no subsystems; reactions are grouped by the subsystem or pathway that their identifiers have in BiGG, VMH, KEGG or MetaCyc, so a group may be only a fragment of its pathway.
Identifiers like pen:PSEEN3728 are KEGG genes, often of other species, which seem to stand in for this genome's matching genes.

1. 3-hydroxy-5-methylhex-4-enoyl-CoA hydro-lyase (rxn07882_c), EC 4.2.1.-, 4.2.1.17
   (2E)-5-Methylhexa-2,4-dienoyl-CoA + H2O <-> 3-Hydroxy-5-methylhex-4-enoyl-CoA  (cytosol)
   Genes: pen:PSEEN3728 or ppuu:PputUW4_01692 or ppg:PputGB1_1843 or anx:ACH33_09500 or ppw:PputW619_1841 or pput:L483_06755 or ppuu:PputUW4_01690 or rbs:RHODOSMS8_01238

2. 3-hydroxy-5-methylhex-4-enoyl-CoA:NAD+ oxidoreductase (rxn07883_c), EC 1.1.1.35
   3-Hydroxy-5-methylhex-4-enoyl-CoA + NAD <-> 5-Methyl-3-oxo-4-hexenoyl-CoA + NADH + H+  (cytosol)
   Genes: pen:PSEEN3728

3. 3-methylcrotonyl-CoA:acetyl-CoA C-acyltransferase (rxn07884_c), EC 2.3.1.-, 2.3.1.16
   CoA + 5-Methyl-3-oxo-4-hexenoyl-CoA <-> Acetyl-CoA + Dimethylacryloyl-CoA  (cytosol)
   Genes: ppt:PPS_1700

4. 7-methyl-3-oxo-6-octenoyl-CoA:acetyl-CoA C-acyltransferase (rxn07880_c), EC 2.3.1.-, 2.3.1.16
   CoA + 7-Methyl-3-oxo-6-octenoyl-CoA <-> 5-Methylhex-4-enoyl-CoA + Acetyl-CoA  (cytosol)
   Genes: ppt:PPS_1700

5. rxn07876 (rxn07876_c), EC 1.2.1.-
   (R)-(+)-Citronellal + H2O + NAD <-> Citronellate + NADH + 2 H+  (cytosol)
   Genes: sus:Acid_1784

6. rxn07885 (rxn07885_c), EC 1.2.1.-
   (S)-(-)-Citronellal + H2O + NAD <-> NADH + 2 H+ + Citronellate  (cytosol)
   Genes: sus:Acid_1784

7. 3-Hydroxy-3-(4-Methylpent-3-En-1-Yl)Glutaryl-Coa Acetate-Lyase (7-Methyl-3-Oxooct-6-Enoyl-Coa-Forming) (rxn07879_c), EC 4.1.3.26, 4.1.3.4
   3-Hydroxy-3-(4-methylpent-3-en-1-yl)glutaryl-CoA <-> 7-Methyl-3-oxo-6-octenoyl-CoA + Acetate  (cytosol)
   Genes: ppt:PPS_3032